A KEGG organism pathway
Organism: Haemophilus haemolyticus (Prokaryotes > Bacteria > other Gammaproteobacteria > Haemophilus)
Genes are placed on KEGG's reference pathway by orthology. The organism may not use every step.

## Reactions
* D-Xylulose <=> D-Xylulose 5-phosphate. ATP + D-Xylulose <=> ADP + D-Xylulose 5-phosphate (R01639, EC 2.7.1.17). Catalysed by xylulokinase: xylB (NCTC10839_00264).
* D-Glucose 1-phosphate => UDP-glucose. UTP + D-Glucose 1-phosphate <=> Diphosphate + UDP-glucose (R00289, EC 2.7.7.9). Catalysed by UTP--glucose-1-phosphate uridylyltransferase: galU (NCTC10839_00287).
* D-Xylose <=> D-Xylulose (R01432, EC 5.3.1.5). Catalysed by xylose isomerase: xylA (NCTC10839_00263).
* D-Ribulose 5-phosphate <=> D-Xylulose 5-phosphate (R01529, EC 5.1.3.1). Catalysed by ribulose-phosphate 3-epimerase: rpe (NCTC10839_00396).

Name of this pathway: Pentose and glucuronate interconversions - Haemophilus haemolyticus
KEGG pathway hhz00040
Class: Metabolism > Carbohydrate metabolism
